3-deoxy-D-manno-octulosonate biosynthesis in Salmonella enterica subsp. arizonae serovar 62:z4,z23:-

Class: Carbohydrate biosynthesis. Proteins placed by automatic annotation (unreviewed entries).

Sub-pathway: 3-deoxy-D-manno-octulosonate from D-ribulose 5-phosphate
Step 3 of 3: 3-deoxy-manno-octulosonate-8-phosphatase (EC 3.1.3.45). Genes: SARI_04309 (A9MP09)
  3-deoxy-alpha-D-manno-2-octulosonate-8-phosphate + H2O = 3-deoxy-alpha-D-manno-oct-2-ulosonate + phosphate [RHEA:11500]
